L-homocysteine biosynthesis in Zostera marina

Class: Amino-acid biosynthesis. Proteins placed by automatic annotation (unreviewed entries).

Sub-pathway: L-homocysteine from S-adenosyl-L-homocysteine
Step 1 of 1: adenosylhomocysteinase (EC 3.13.2.1). Genes: ZOSMA_288G00110 (A0A0K9PCM7)
  S-adenosyl-L-homocysteine + H2O = L-homocysteine + adenosine [RHEA:21708]
